Organism: Manihot esculenta
Source: MapMan bin assignment (MapMan store resource 540)

Genes assigned to this bin (7):
- LOC110606137 (cyclin-A1-1)
- LOC110606409 (putative cyclin-A3-1)
- LOC110608617 (cyclin-A1-1)
- LOC110610856 (cyclin-A2-2)
- LOC110613038 (cyclin-A2-4)
- LOC110615019 (putative cyclin-A3-1)
- LOC110624623 (G2/mitotic-specific cyclin C13-1)

MapMan bin: Cell division > cell cycle organisation > cell cycle control > CYCLIN regulatory protein activities > regulatory protein (CYCA)
Identifier: 13.2.1.1.1
Parent bin: Cell division > cell cycle organisation > cell cycle control > CYCLIN regulatory protein activities
